L-methionine biosynthesis via salvage pathway in Moelleriella libera RCEF 2490

Class: Amino-acid biosynthesis. Proteins placed by automatic annotation (unreviewed entries).

Sub-pathway: S-methyl-5-thio-alpha-D-ribose 1-phosphate from S-methyl-5'-thioadenosine (phosphorylase route)
Step 1 of 1: S-methyl-5'-thioadenosine phosphorylase (EC 2.4.2.28). Genes: AAL_03493 (A0A168DAB5)
  S-methyl-5'-thioadenosine + phosphate = 5-(methylsulfanyl)-alpha-D-ribose 1-phosphate + adenine [RHEA:11852]

Sub-pathway: L-methionine from S-methyl-5-thio-alpha-D-ribose 1-phosphate
Step 1 of 6: S-methyl-5-thioribose-1-phosphate isomerase (EC 5.3.1.23). Genes: MRI1 (AAL_05233, A0A168ARZ5)
  5-(methylsulfanyl)-alpha-D-ribose 1-phosphate = 5-(methylsulfanyl)-D-ribulose 1-phosphate [RHEA:19989]
Step 2 of 6: methylthioribulose 1-phosphate dehydratase (EC 4.2.1.109). Genes: MDE1 (AAL_00023, A0A166UI13)
  5-(methylsulfanyl)-D-ribulose 1-phosphate = 5-methylsulfanyl-2,3-dioxopentyl phosphate + H2O [RHEA:15549]
Step 3 of 6: acireductone synthase (EC 3.1.3.77). Genes: UTR4 (AAL_06975, A0A167Y1M6)
  5-methylsulfanyl-2,3-dioxopentyl phosphate + H2O = 1,2-dihydroxy-5-(methylsulfanyl)pent-1-en-3-one + phosphate [RHEA:21700]
Step 5 of 6: acireductone dioxygenase (Ni(2+)-requiring) (EC 1.13.11.53); acireductone dioxygenase (Fe(2+)-requiring) (EC 1.13.11.54). Genes: ADI1 (AAL_01915, A0A168F0I7)
  1,2-dihydroxy-5-(methylsulfanyl)pent-1-en-3-one + O2 = 3-(methylsulfanyl)propanoate + CO + formate + 2 H(+) [RHEA:14161]
  1,2-dihydroxy-5-(methylsulfanyl)pent-1-en-3-one + O2 = 4-methylsulfanyl-2-oxobutanoate + formate + 2 H(+) [RHEA:24504]
